Upstream protein: Rpl26-ps1
Organism: Rattus norvegicus (translated from human by orthology)
Modification: phosphorylation
Evidence: text mining, prediction, high-throughput screens or automatic expansion of pathway diagrams; not curated as such by hand; the effect may be indirect

Proteins and sites reported downstream:
- Tp53: Ser15 [REACH; PMID 16213212]